Protoporphyrin-IX biosynthesis in Ketogulonicigenium vulgare WSH-001

Class: Porphyrin-containing compound metabolism. Proteins placed by automatic annotation (unreviewed entries).

Sub-pathway: 5-aminolevulinate from glycine
Step 1 of 1: 5-aminolevulinate synthase (EC 2.3.1.37). Genes: hemA (KVU_0696, F9Y499)
  succinyl-CoA + glycine + H(+) = 5-aminolevulinate + CO2 + CoA [RHEA:12921]

Sub-pathway: coproporphyrinogen-III from 5-aminolevulinate
Step 1 of 4: porphobilinogen synthase (EC 4.2.1.24). Genes: hemB (KVU_0578, F9Y3Q3)
  2 5-aminolevulinate = porphobilinogen + 2 H2O + H(+) [RHEA:24064]
Step 2 of 4: hydroxymethylbilane synthase (EC 2.5.1.61). Genes: hemC (KVU_0440, F9YAA6)
  4 porphobilinogen + H2O = hydroxymethylbilane + 4 NH4(+) [RHEA:13185]

Sub-pathway: protoporphyrinogen-IX from coproporphyrinogen-III (AdoMet route)
Step 1 of 1: coproporphyrinogen dehydrogenase (EC 1.3.98.3). Genes: hemN (KVU_0028, F9Y7Q1)
  coproporphyrinogen III + 2 S-adenosyl-L-methionine = protoporphyrinogen IX + 2 5'-deoxyadenosine + 2 L-methionine + 2 CO2 [RHEA:15425]

Sub-pathway: protoporphyrin-IX from protoporphyrinogen-IX
Step 1 of 1. Genes: KVU_0228 (F9Y911)
  protoporphyrinogen IX + 3 A = protoporphyrin IX + 3 AH2 [RHEA:62000]
